Organism: Dorcoceras hygrometricum
Source: PlantRegMap
Method: promoter scan with the factor's binding motif, no further support

Genes with the motif in their promoter (420):
F511_00057, F511_00066, F511_00112, F511_00127, F511_00186, F511_00269, F511_00448, F511_00493, F511_00506, F511_00591, F511_00893, F511_00954, F511_00959, F511_00976, F511_01006, F511_01035, F511_01126, F511_01216, F511_01230, F511_01269, F511_01277, F511_01519, F511_01577, F511_01611, F511_01959,
F511_02079, F511_02267, F511_02320, F511_02443, F511_02468, F511_02533, F511_02617, F511_02787, F511_02799, F511_02818, F511_02823, F511_02842, F511_02944, F511_02950, F511_03034, F511_03120, F511_03125, F511_03169, F511_03199, F511_03218, F511_03223, F511_03269, F511_03368, F511_03531, F511_03789,
F511_03808, F511_04098, F511_04283, F511_04406, F511_04453, F511_04457, F511_04505, F511_04678, F511_04798, F511_04891, F511_05052, F511_05075, F511_05154, F511_05169, F511_05231, F511_05278, F511_05283, F511_05430, F511_05595, F511_05706, F511_05710, F511_05727, F511_05816, F511_06118, F511_06253,
F511_06347, F511_06398, F511_06528, F511_06555, F511_06723, F511_06771, F511_06872, F511_06930, F511_07164, F511_07314, F511_07470, F511_07617, F511_07725, F511_08166, F511_08189, F511_08200, F511_08252, F511_08261, F511_08265, F511_08275, F511_08372, F511_08472, F511_08566, F511_08894, F511_09197,
F511_09298, F511_09302, F511_09315, F511_09319, F511_09559, F511_09622, F511_09655, F511_09711, F511_09725, F511_09726, F511_09727, F511_09733, F511_09755, F511_09925, F511_09927, F511_10025, F511_10037, F511_10108, F511_10178, F511_10179, F511_10198, F511_10232, F511_10304, F511_10309, F511_10474,
F511_10520, F511_10621, F511_10657, F511_10690, F511_10699, F511_10750, F511_10785, F511_10925, F511_11039, F511_11041, F511_11153, F511_11276, F511_11334, F511_11479, F511_11590, F511_11596, F511_11610, F511_11681, F511_11690, F511_11859, F511_11937, F511_12036, F511_12066, F511_12132, F511_12190,
F511_12207, F511_12229, F511_12533, F511_12625, F511_12682, F511_12711, F511_12727, F511_12758, F511_12830, F511_13002, F511_13110, F511_13337, F511_13343, F511_13344, F511_13347, F511_13351, F511_13454, F511_13457, F511_13462, F511_13905, F511_13928, F511_14102, F511_14243, F511_14311, F511_14446,
F511_14451, F511_14452, F511_14477, F511_14510, F511_14574, F511_14586, F511_14662, F511_14723, F511_14818, F511_14821, F511_14858, F511_15050, F511_15063, F511_15104, F511_15366, F511_15405, F511_15472, F511_15799, F511_15966, F511_15974, F511_16085, F511_16240, F511_16466, F511_16730, F511_17341,
F511_17374, F511_17644, F511_17707, F511_18032, F511_18301, F511_18583, F511_18589, F511_18627, F511_18662, F511_18760, F511_18778, F511_18800, F511_18801, F511_19345, F511_19527, F511_19660, F511_19904, F511_20032, F511_20219, F511_20289, F511_20352, F511_20359, F511_20386, F511_20671, F511_20775,
F511_20840, F511_20862, F511_20950, F511_21033, F511_21041, F511_21082, F511_21369, F511_21566, F511_21671, F511_21740, F511_22014, F511_22022, F511_22521, F511_22634, F511_22687, F511_22693, F511_22832, F511_22919, F511_23080, F511_23258, F511_23387, F511_23407, F511_23540, F511_23697, F511_23906,
F511_24170, F511_24212, F511_24215, F511_24355, F511_24498, F511_24783, F511_25101, F511_25169, F511_25374, F511_25402, F511_25429, F511_25491, F511_25568, F511_25682, F511_25835, F511_25905, F511_25992, F511_26156, F511_26376, F511_26424, F511_26535, F511_26543, F511_26584, F511_26589, F511_26647,
F511_26664, F511_26791, F511_26868, F511_27006, F511_27052, F511_27054, F511_27089, F511_27257, F511_27273, F511_27646, F511_27702, F511_27780, F511_28259, F511_28313, F511_28380, F511_28470, F511_28480, F511_28572, F511_28833, F511_28942, F511_29249, F511_29323, F511_29325, F511_29555, F511_29591,
F511_29691, F511_29780, F511_29828, F511_29852, F511_29913, F511_30609, F511_30816, F511_30818, F511_30854, F511_31427, F511_31568, F511_31687, F511_31826, F511_32053, F511_32202, F511_32237, F511_32516, F511_32527, F511_32706, F511_32758, F511_33282, F511_33412, F511_33468, F511_33614, F511_34006,
F511_34021, F511_34210, F511_34340, F511_35179, F511_35231, F511_35238, F511_35284, F511_35502, F511_35542, F511_35548, F511_35597, F511_35625, F511_35764, F511_35770, F511_35789, F511_35873, F511_35885, F511_35958, F511_35964, F511_36079, F511_36440, F511_36478, F511_36677, F511_36710, F511_36873,
F511_37046, F511_37310, F511_37417, F511_37663, F511_37680, F511_37764, F511_37829, F511_38175, F511_38233, F511_38296, F511_38315, F511_38423, F511_38686, F511_38689, F511_38698, F511_38699, F511_38746, F511_38963, F511_39013, F511_39102, F511_39118, F511_39182, F511_39289, F511_39382, F511_39482,
F511_39594, F511_39672, F511_39719, F511_40008, F511_40159, F511_40189, F511_40190, F511_40299, F511_40346, F511_40505, F511_40548, F511_40948, F511_41082, F511_41094, F511_41262, F511_41285, F511_41304, F511_41355, F511_41631, F511_41648, F511_41670, F511_41731, F511_41945, F511_42175, F511_42304,
F511_42357, F511_42430, F511_42581, F511_42721, F511_43162, F511_43163, F511_43348, F511_43551, F511_43948, F511_44057, F511_44415, F511_44468, F511_44565, F511_45211, F511_45361, F511_45403, F511_46271, F511_46672, F511_46973, F511_47069

Regulon: F511_33934 targets
